Organism: Triticum aestivum
Source: MapMan bin assignment (PLAZA 5.0)

Genes assigned to this bin (32):
LOC123056900 LOC123061350 LOC123062774 LOC123064876 LOC123071107 LOC123078451 LOC123079944 LOC123084820 LOC123092723 LOC123093264 LOC123098019 LOC123098531 LOC123103132 LOC123103811 LOC123104616 LOC123112887 LOC123120406 LOC123122394 LOC123127316 LOC123134294 LOC123136993 LOC123142395 LOC123144393 LOC123148048 LOC123159577
LOC123162765 LOC123162857 LOC123165480 LOC123170355 LOC123182106 LOC123182804 TraesCS3B03G1031800

MapMan bin: Cell wall organisation > pectin > rhamnogalacturonan I > modification and degradation > beta-galactosidase (BGAL)
Identifier: 21.3.2.2.3
Parent bin: Cell wall organisation > pectin > rhamnogalacturonan I > modification and degradation
